Organism: Vibrio inusitatus NBRC 102082. Proteins placed by automatic annotation (unreviewed entries).

Sub-pathway: L-glutamate and succinate from L-arginine
Step 2 of 5: N-succinylarginine dihydrolase (EC 3.5.3.23). Genes: astB (VIN01S_29990, A0A4Y3HYT6)
  N(2)-succinyl-L-arginine + 2 H2O + 2 H(+) = N(2)-succinyl-L-ornithine + 2 NH4(+) + CO2 [RHEA:19533]
Step 4 of 5: succinylglutamate-semialdehyde dehydrogenase (EC 1.2.1.71). Genes: astD (VIN01S_21640, A0A4Y3HXC5)
  N-succinyl-L-glutamate 5-semialdehyde + NAD(+) + H2O = N-succinyl-L-glutamate + NADH + 2 H(+) [RHEA:10812]
Step 5 of 5: succinylglutamate desuccinylase (EC 3.5.1.96). Genes: astE (VIN01S_17480, A0A4Y3HXE9)
  N-succinyl-L-glutamate + H2O = L-glutamate + succinate [RHEA:15169]

Pathway: L-arginine degradation via AST pathway (amino-acid degradation) in Vibrio inusitatus NBRC 102082.
